# Phytohormone action > signalling peptides > CRP (cysteine-rich-peptide) category > EPF/EPFL-peptide activity

Organism: Oryza sativa ssp. japonica
Source: MapMan bin assignment (PLAZA 5.0)

Phytohormone action > signalling peptides > CRP (cysteine-rich-peptide) category > EPF/EPFL-peptide activity > EPF/EPFL-precursor polypeptide (12):
- LOC107275690 (protein EPIDERMAL PATTERNING FACTOR 2)
- LOC107277763 (EPIDERMAL PATTERNING FACTOR-like protein 8)
- LOC107278124 (EPIDERMAL PATTERNING FACTOR-like protein 2)
- LOC107278660 (EPIDERMAL PATTERNING FACTOR-like protein 2)
- LOC4324345 (EPIDERMAL PATTERNING FACTOR-like protein 9)
- LOC4330776 (EPIDERMAL PATTERNING FACTOR-like protein 1)
- LOC4331706 (EPIDERMAL PATTERNING FACTOR-like protein 5)
- LOC4339100 (uncharacterized LOC4339100)
- LOC4342336 (EPIDERMAL PATTERNING FACTOR-like protein 2)
- LOC4345878 (EPIDERMAL PATTERNING FACTOR-like protein 1)
- LOC9271431 (protein EPIDERMAL PATTERNING FACTOR 2)
- Os11g0581700

Phytohormone action > signalling peptides > CRP (cysteine-rich-peptide) category > EPF/EPFL-peptide activity > ERF-peptide receptor (ER) (3):
LOC4340427 LOC4340000 LOC4330905

Phytohormone action > signalling peptides > CRP (cysteine-rich-peptide) category > EPF/EPFL-peptide activity > EPF-peptide receptor (TMM) (1):
LOC107276638

Identifier: 11.10.2.3
Parent bin: Phytohormone action > signalling peptides > CRP (cysteine-rich-peptide) category
Child terms with annotated genes: Phytohormone action > signalling peptides > CRP (cysteine-rich-peptide) category > EPF/EPFL-peptide activity > EPF/EPFL-precursor polypeptide (12); Phytohormone action > signalling peptides > CRP (cysteine-rich-peptide) category > EPF/EPFL-peptide activity > ERF-peptide receptor (ER) (3); Phytohormone action > signalling peptides > CRP (cysteine-rich-peptide) category > EPF/EPFL-peptide activity > EPF-peptide receptor (TMM) (1)
